MapMan bin: Cell wall organisation > sporopollenin > biosynthesis
Species: Vaccinium macrocarpon
Database: MapMan bin assignment (PLAZA 5.0)
Identifier: 21.8.1
Parent bin: Cell wall organisation > sporopollenin
Child terms with annotated genes: Cell wall organisation > sporopollenin > biosynthesis > transcriptional regulator (MS1) (1); Cell wall organisation > sporopollenin > biosynthesis > transcriptional key regulator (MS188) (1); Cell wall organisation > sporopollenin > biosynthesis > acyl-CoA synthetase (ACS5) (1); Cell wall organisation > sporopollenin > biosynthesis > hydroxyalkyl alpha-pyrone synthase (3); Cell wall organisation > sporopollenin > biosynthesis > tetraketide alpha-pyrone reductase (TKPR) (3); Cell wall organisation > sporopollenin > biosynthesis > medium-chain fatty acid hydroxylase (DEX2) (1); Cell wall organisation > sporopollenin > biosynthesis > long-chain fatty acid hydroxylase (1)

Cell wall organisation > sporopollenin > biosynthesis > transcriptional regulator (MS1) (1):
- vmacro10748

Cell wall organisation > sporopollenin > biosynthesis > transcriptional key regulator (MS188) (1):
- vmacro09604

Cell wall organisation > sporopollenin > biosynthesis > acyl-CoA synthetase (ACS5) (1):
- vmacro01055

Cell wall organisation > sporopollenin > biosynthesis > hydroxyalkyl alpha-pyrone synthase (3):
- vmacro13472
- vmacro22689
- vmacro02242

Cell wall organisation > sporopollenin > biosynthesis > tetraketide alpha-pyrone reductase (TKPR) (3):
- vmacro17303
- vmacro20788
- vmacro01379

Cell wall organisation > sporopollenin > biosynthesis > medium-chain fatty acid hydroxylase (DEX2) (1):
vmacro12669

Cell wall organisation > sporopollenin > biosynthesis > long-chain fatty acid hydroxylase (1):
vmacro01273
